Fatty acid beta-oxidation in Paramesorhizobium leguminum

Class: Lipid metabolism. Proteins placed by automatic annotation (unreviewed entries).

Member: 3-hydroxyacyl-CoA dehydrogenase (EC 1.1.1.35). Genes: C7477_12628 (A0A318SYC4)
  a (3S)-3-hydroxyacyl-CoA + NAD(+) = a 3-oxoacyl-CoA + NADH + H(+) [RHEA:22432]
